Organism: Mus musculus

Inferred computationally, by protein orthology, from the curated human pathway; names of forms and residue numbers follow that pathway's proteins.

Steps in order:

(1) palmitoyl-CoA+FAD => trans-Hexadec-2-enoyl-CoA+FADH2
FAD + H+ + PalmCoA -> FADH2 + (E)-hexadec-2-enoyl-CoA
Takes place in: mitochondrial matrix
Enzyme or catalyst: ACADVL dimer, acyl-CoA dehydrogenase activity (EC 1.3.99.3)
Where:
  PalmCoA = palmitoyl-CoA(4-)
  ACADVL dimer = complex of 4 ACADVL
References, PMID: 13295225, 1540149
Next: step 2
Leads on, in another pathway, to: Reducing equivalents from beta-oxidation of fatty acids transfer to ETF

(2) (2E)-hexadecenoyl-CoA + H2O => (3S)-hydroxyhexadecanoyl-CoA
H2O + (E)-hexadec-2-enoyl-CoA -> (S)-3-hydroxypalmitoyl-CoA
Takes place in: mitochondrial matrix
Enzyme or catalyst: Trifunctional Protein, enoyl-CoA hydratase activity (EC 4.2.1.17)
Where:
  Trifunctional Protein = complex of 2 HADHB, 2 HADHA
References, PMID: 1550553
Next: step 3

(3) (S)-3-Hydroxyhexadecanoyl-CoA+NAD => 3-Oxopalmitoyl-CoA+NADH+H
(S)-3-hydroxypalmitoyl-CoA + NAD -> H+ + 3-Oxopalmitoyl-CoA + NADH
Takes place in: mitochondrial matrix
Enzyme or catalyst: Trifunctional Protein, (3S)-3-hydroxyacyl-CoA dehydrogenase (NAD+) activity (EC 1.1.1.35)
References, PMID: 1550553
Next: step 4
Leads on, in another pathway, to: NADH enters the respiratory chain at Complex I

(4) 3-Oxopalmitoyl-CoA+CoA-SH => myristoyl-CoA+acetyl-CoA
3-Oxopalmitoyl-CoA + CoA -> MYS-CoA + Ac-CoA
Takes place in: mitochondrial matrix
Enzyme or catalyst: Trifunctional Protein, acetyl-CoA C-acyltransferase activity (EC 2.3.1.16)
Where:
  CoA = coenzyme A(4-)
  MYS-CoA = myristoyl-CoA(4-)
  Ac-CoA = acetyl-CoA(4-)
References, PMID: 1550553
Leads on, in another pathway, to: myristoyl-CoA+FAD => trans-tetradec-2-enoyl-CoA+FADH2

Members (3): Acadvl, Hadha, Hadhb

Name of the pathway: Beta oxidation of palmitoyl-CoA to myristoyl-CoA
Reactome R-MMU-77305; GO: fatty acid beta-oxidation (GO:0006635)

Parent pathway: mitochondrial fatty acid beta-oxidation of saturated fatty acids